# Mycolic acid biosynthesis - Aliarcobacter faecis
KEGG pathway afc00074
Organism: Aliarcobacter faecis (Prokaryotes > Bacteria > Campylobacterota > Aliarcobacter)
Derived from the reference map by orthology, which does not show that the pathway is active here.
Class: Metabolism > Lipid metabolism

## Reactions
- Malonyl-CoA + Acyl-carrier protein => Malonyl-[acyl-carrier protein]. Malonyl-CoA + Acyl-carrier protein <=> CoA + Malonyl-[acyl-carrier protein] (R01626, EC 2.3.1.39). Catalysed by [acyl-carrier-protein] S-malonyltransferase: fabD (AFAEC_1661).
- Apo-[acyl-carrier protein] => Acyl-carrier protein. CoA + Apo-[acyl-carrier protein] <=> Adenosine 3',5'-bisphosphate + Acyl-carrier protein (R01625, EC 2.7.8.7). Catalysed by holo-[acyl-carrier protein] synthase: acpS (AFAEC_2052).

## Other genes on the map
- acpP (AFAEC_0254): acyl carrier protein [K02078]
- AFAEC_1308: hypothetical protein [K02078]
